Coenzyme metabolism > S-adenosyl methionine (SAM) cycle
Trifolium pratense, MapMan bin assignment (PLAZA 5.0)

Identifier: 7.3
Parent bin: Coenzyme metabolism
Child terms with annotated genes: Coenzyme metabolism > S-adenosyl methionine (SAM) cycle > S-adenosyl methionine synthetase (5); Coenzyme metabolism > S-adenosyl methionine (SAM) cycle > S-adenosyl homocysteine hydrolase (2)

Coenzyme metabolism > S-adenosyl methionine (SAM) cycle > S-adenosyl methionine synthetase (5):
- TPR.G11273
- TPR.G35368
- TPR.G12570
- TPR.G32802
- TPR.G4081

Coenzyme metabolism > S-adenosyl methionine (SAM) cycle > S-adenosyl homocysteine hydrolase (2):
- TPR.G11821
- TPR.G25381
